MapMan bin: Photosynthesis > calvin cycle > ribulose-1,5-bisphosphat carboxylase/oxygenase (RuBisCo) activity > RuBisCo assembly > CPN60 chaperonin heterodimer > subunit alpha
Species: Glycine max
Database: MapMan bin assignment (PLAZA 5.0)
Identifier: 1.2.1.2.1.1
Parent bin: Photosynthesis > calvin cycle > ribulose-1,5-bisphosphat carboxylase/oxygenase (RuBisCo) activity > RuBisCo assembly > CPN60 chaperonin heterodimer

Genes assigned to this bin (3):
- LOC100795157 (chaperonin 60 subunit alpha 2, chloroplastic)
- LOC100806471 (ruBisCO large subunit-binding protein subunit alpha)
- LOC100775463 (ruBisCO large subunit-binding protein subunit alpha, chloroplastic-like)
